Propanoyl-CoA degradation in Mesorhizobium neociceri

Class: Metabolic intermediate metabolism. Proteins placed by automatic annotation (unreviewed entries).

Sub-pathway: succinyl-CoA from propanoyl-CoA
Step 1 of 3: propionyl-CoA carboxylase (EC 6.4.1.3). Genes: H0241_28970 (A0A838BD96)
  propanoyl-CoA + hydrogencarbonate + ATP = (S)-methylmalonyl-CoA + ADP + phosphate + H(+) [RHEA:23720]
